MapMan bin: Amino acid metabolism > degradation > cysteine > mercaptopyruvate sulfurtransferase
Species: Beta vulgaris
Database: MapMan bin assignment (PLAZA 5.0)
Identifier: 4.2.6.1
Parent bin: Amino acid metabolism > degradation > cysteine

Genes assigned to this bin (1):
- EL10Ac2g03264
